A KEGG organism pathway
Organism: Plasmodium vinckei vinckei (Eukaryotes > Protists > Alveolates > Apicomplexans)
Genes are placed on KEGG's reference pathway by orthology. The organism may not use every step.

Interactions and regulation (reference wiring, genes placed by orthology)
  Calcium cation is linked to PVVCY_0301510 [CPK] group (PVVCY_0301510 [CPK], PVVCY_0400900 [CPK], PVVCY_0601550 [CPK], PVVCY_1305430 [CPK]) (relation type not given).

Genes
  PVVCY_0701170: heat shock protein 70, putative [K03283]
  PVVCY_0901250: mitogen-activated protein kinase 2, putative [K04371; EC 2.7.11.24]
  PVVCY_1004340: cytochrome c, putative [K08738]
  PVVCY_1401430: cytochrome c2 precursor,putative [K08738]
  PVVCY_0301510: calcium-dependent protein kinase 1, putative [K13412; EC 2.7.11.1]
  PVVCY_0400900: calcium-dependent protein kinase 3, putative [K13412; EC 2.7.11.1]
  PVVCY_0601550: calcium-dependent protein kinase 4, putative [K13412; EC 2.7.11.1]
  PVVCY_1305430: calcium-dependent protein kinase 5, putative [K13412; EC 2.7.11.1]
  PVVCY_0903210: apical merozoite antigen 1 [K13845]
  PVVCY_0803060: profilin-like protein [K14141]
  PVVCY_1301730: rhoptry neck protein 2 [K14145]
  PVVCY_1302020: protein phosphatase [K23534; EC 3.1.3.16]

This pathway is Toxoplasmosis - Plasmodium vinckei vinckei.
KEGG pathway pvv05145
Class: Human Diseases > Infectious disease: parasitic

Toxoplasma gondii is an obligate intracellular parasite that is prevalent worldwide. The tachyzoite form acquired by oral ingestion downmodulates proinflammatory signaling pathways via various mechanisms. During early infection, nuclear translocation of NFkB is temporally blocked and p38 MAPK phosphorylation is prevented, suppressing IL-12 production. Another pathway for IL-12 induction occurs through CCR5 dependent pathway, but parasitic induction of an eicosanoid LXA4 contributes to the downregulation of IL-12. Direct activation of STAT3 by the parasite enhance anti-inflammatory function of IL-10 and TGF beta. T. gondii can cause lifelong chronic infection by establishing an anti-apoptotic environment through induction of bcl-2 or IAPs and by redirecting LDL-mediated cholesterol transport to scavenge nutrients from the host.
